Pathway: Vancomycin resistance - Bacteroides finegoldii
KEGG pathway bfin01502
Organism: Bacteroides finegoldii (Prokaryotes > Bacteria > Bacteroidota > Bacteroides)
Derived from the reference map by orthology, which does not show that the pathway is active here.
Only part of this genome's gene assignments is listed here.
Class: Human Diseases > Drug resistance: antimicrobial

## Genes
- mraY (BFINE_05660): phospho-N-acetylmuramoyl-pentapeptide-transferase [K01000; EC 2.7.8.13]
- ddl (BFINE_03410): D-alanine-D-alanine ligase [K01921; EC 6.3.2.4]
- murF (BFINE_03950): UDP-N-acetylmuramoyl-tripeptide--D-alanyl-D-alanine ligase [K01929; EC 6.3.2.10]
- murG (BFINE_05710): UDP-N-acetylglucosamine--N-acetylmuramyl-(pentapeptide) pyrophosphoryl-undecaprenol N-acetylglucosamine transferase [K02563; EC 2.4.1.227]
